A KEGG organism pathway
Organism: Nitrosomonas europaea (Prokaryotes > Bacteria > Betaproteobacteria > Nitrosomonas)
Derived from the reference map by orthology, which does not show that the pathway is active here.

Genes:
dnaQ (NE0141): probable DNA polymerase III (epsilon chain) protein [K02342; EC 2.7.7.7]
dnaE1 (NE1978): dnaE1; DNA polymerase III (alpha chain) protein [K02337; EC 2.7.7.7]
dnaX (NE0433): dnaX; DNA polymerase III (subunits tau and gamma) protein [K02343; EC 2.7.7.7]
holB (NE2180): putative DNA polymerase III (delta' subunit) protein [K02341; EC 2.7.7.7]
holA (NE1137): putative DNA polymerase III (delta subunit) protein [K02340; EC 2.7.7.7]
holC (NE0442): putative DNA polymerase III (chi subunit) protein [K02339; EC 2.7.7.7]
dnaN (NE0002): DNA polymerase III, beta chain [K02338; EC 2.7.7.7]
dnaB (NE0194): dnaB; replicative DNA helicase protein [K02314; EC 5.6.2.3]
NE0228: CHC2 zinc finger [K02316; EC 2.7.7.101]
ssb (NE2453): Single-strand binding protein family [K03111]
rnhA (NE0140): probable ribonuclease hi protein [K03469; EC 3.1.26.4]
rnhB (NE1707): Ribonuclease HII and HIII [K03470; EC 3.1.26.4]
polA (NE1468): polA; DNA polymerase I protein [K02335; EC 2.7.7.7]
lig (NE1753): NAD-dependent DNA ligase [K01972; EC 6.5.1.2]

The pathway described above: DNA replication - Nitrosomonas europaea
KEGG pathway neu03030
Class: Genetic Information Processing > Replication and repair
